# Lipid metabolism > fatty acid biosynthesis > acetyl-CoA generation > plastidial pyruvate dehydrogenase complex > dihydrolipoamide acetyltransferase component E2

Organism: Secale cereale
Source: MapMan bin assignment (PLAZA 5.0)

Genes assigned to this bin (3):
- GWHGASIY025095
- GWHGASIY026122
- GWHGASIY029485

Identifier: 5.1.2.2.2
Parent bin: Lipid metabolism > fatty acid biosynthesis > acetyl-CoA generation > plastidial pyruvate dehydrogenase complex
